Pyrimidine metabolism in Aeromonas bestiarum
Subsystem of Aeromonas_bestiarum_S9_bc9__testmultiplegenomes_RAST_fbamodel_SEED_model (TheMEMOLab/SalmonMicrobialGenomeAtlas_SMGA), a genome-scale metabolic model of Aeromonas bestiarum. It holds 70 reactions and 41 genes.
The model file names no subsystems; reactions are grouped by the subsystem or pathway that their identifiers have in BiGG, VMH, KEGG or MetaCyc, so a group may be only a fragment of its pathway.

1. ATP:CMP phosphotransferase (rxn00364_c0), EC 2.7.4.14, 2.7.4.25
   ATP + CMP + H+ <=> ADP + CDP  (cytosol_0)
   Genes: Aeromonas_bestiarum_S9_bc9__testmultiplegenomes.RAST.CDS.1708

2. 2'-Deoxycytidine diphosphate:oxidized-thioredoxin 2'-oxidoreductase (rxn06076_c0), EC 1.17.4.1
   CDP + trdrd => H2O + dCDP + trdox  (cytosol_0)
   Genes: Aeromonas_bestiarum_S9_bc9__testmultiplegenomes.RAST.CDS.1279 or Aeromonas_bestiarum_S9_bc9__testmultiplegenomes.RAST.CDS.1280

3. ATP dCDP phosphotransferase (rxn01673_c0), EC 2.7.4.6
   ATP + dCDP <=> ADP + dCTP  (cytosol_0)
   Genes: Aeromonas_bestiarum_S9_bc9__testmultiplegenomes.RAST.CDS.1764

4. dCTP:cytidine 5'-phosphotransferase (rxn01705_c0), EC 2.7.1.48
   dCTP + Cytidine <=> CMP + H+ + dCDP  (cytosol_0)
   Genes: Aeromonas_bestiarum_S9_bc9__testmultiplegenomes.RAST.CDS.1387

5. ATP dCMP phosphotransferase (rxn01219_c0), EC 2.7.4.14, 2.7.4.25
   ATP + H+ + dCMP <=> ADP + dCDP  (cytosol_0)
   Genes: Aeromonas_bestiarum_S9_bc9__testmultiplegenomes.RAST.CDS.1708

6. dCTP:uridine 5'-phosphotransferase (rxn01674_c0), EC 2.7.1.48
   Uridine + dCTP <=> H+ + UMP + dCDP  (cytosol_0)
   Genes: Aeromonas_bestiarum_S9_bc9__testmultiplegenomes.RAST.CDS.1387

7. dATP:uridine 5'-phosphotransferase (rxn01129_c0), EC 2.7.1.48
   dATP + Uridine <=> H+ + UMP + dADP  (cytosol_0)
   Genes: Aeromonas_bestiarum_S9_bc9__testmultiplegenomes.RAST.CDS.1387

8. Uridine 5'-monophosphate phosphohydrolase (rxn00708_c0), EC 3.1.3.5
   H2O + UMP => Phosphate + Uridine  (cytosol_0)
   Genes: (Aeromonas_bestiarum_S9_bc9__testmultiplegenomes.RAST.CDS.2840 or Aeromonas_bestiarum_S9_bc9__testmultiplegenomes.RAST.CDS.3686 or Aeromonas_bestiarum_S9_bc9__testmultiplegenomes.RAST.CDS.649) or (Aeromonas_bestiarum_S9_bc9__testmultiplegenomes.RAST.CDS.2655 or Aeromonas_bestiarum_S9_bc9__testmultiplegenomes.RAST.CDS.1099 or Aeromonas_bestiarum_S9_bc9__testmultiplegenomes.RAST.CDS.322) or Aeromonas_bestiarum_S9_bc9__testmultiplegenomes.RAST.CDS.2840

9. dTTP:uridine 5'-phosphotransferase (rxn01516_c0), EC 2.7.1.48
   Uridine + TTP => H+ + UMP + dTDP  (cytosol_0)
   Genes: Aeromonas_bestiarum_S9_bc9__testmultiplegenomes.RAST.CDS.1387

10. dGTP:uridine 5'-phosphotransferase (rxn01370_c0), EC 2.7.1.48
   dGTP + Uridine <=> H+ + UMP + dGDP  (cytosol_0)
   Genes: Aeromonas_bestiarum_S9_bc9__testmultiplegenomes.RAST.CDS.1387

11. ATP UMP phosphotransferase (rxn00119_c0), EC 2.7.4.14, 2.7.4.22, 2.7.4.4
   ATP + H+ + UMP <=> ADP + UDP  (cytosol_0)
   Genes: Aeromonas_bestiarum_S9_bc9__testmultiplegenomes.RAST.CDS.2445

12. dUTP:uridine 5'-phosphotransferase (rxn01679_c0), EC 2.7.1.48
   Uridine + dUTP <=> H+ + UMP + dUDP  (cytosol_0)
   Genes: Aeromonas_bestiarum_S9_bc9__testmultiplegenomes.RAST.CDS.1387

13. ITP:uridine 5'-phosphotransferase (rxn00715_c0), EC 2.7.1.48
   ITP + Uridine <=> H+ + IDP + UMP  (cytosol_0)
   Genes: Aeromonas_bestiarum_S9_bc9__testmultiplegenomes.RAST.CDS.1387

14. ITP:cytidine 5'-phosphotransferase (rxn00707_c0), EC 2.7.1.48
   ITP + Cytidine <=> CMP + H+ + IDP  (cytosol_0)
   Genes: Aeromonas_bestiarum_S9_bc9__testmultiplegenomes.RAST.CDS.1387

15. dUTP:cytidine 5'-phosphotransferase (rxn01706_c0), EC 2.7.1.48
   dUTP + Cytidine <=> CMP + H+ + dUDP  (cytosol_0)
   Genes: Aeromonas_bestiarum_S9_bc9__testmultiplegenomes.RAST.CDS.1387

16. ATP dUDP phosphotransferase (rxn01678_c0), EC 2.7.4.6
   ATP + dUDP <=> ADP + dUTP  (cytosol_0)
   Genes: Aeromonas_bestiarum_S9_bc9__testmultiplegenomes.RAST.CDS.1764

17. dUTP nucleotidohydrolase (rxn01519_c0), EC 3.6.1.19, 3.6.1.23
   H2O + dUTP => PPi + 2 H+ + dUMP  (cytosol_0)
   Genes: Aeromonas_bestiarum_S9_bc9__testmultiplegenomes.RAST.CDS.3543

18. ATP dUMP phosphotransferase (rxn01517_c0), EC 2.7.4.4, 2.7.4.9
   ATP + H+ + dUMP <=> ADP + dUDP  (cytosol_0)
   Genes: Aeromonas_bestiarum_S9_bc9__testmultiplegenomes.RAST.CDS.1363

19. 2 Deoxyuridine 5 monophosphate phosphohydrolase (rxn01521_c0), EC 3.1.3.5
   H2O + dUMP => Phosphate + Deoxyuridine  (cytosol_0)
   Genes: Aeromonas_bestiarum_S9_bc9__testmultiplegenomes.RAST.CDS.2840 or Aeromonas_bestiarum_S9_bc9__testmultiplegenomes.RAST.CDS.2840 or (Aeromonas_bestiarum_S9_bc9__testmultiplegenomes.RAST.CDS.2655 or Aeromonas_bestiarum_S9_bc9__testmultiplegenomes.RAST.CDS.1099 or Aeromonas_bestiarum_S9_bc9__testmultiplegenomes.RAST.CDS.322) or (Aeromonas_bestiarum_S9_bc9__testmultiplegenomes.RAST.CDS.3686 or Aeromonas_bestiarum_S9_bc9__testmultiplegenomes.RAST.CDS.649 or Aeromonas_bestiarum_S9_bc9__testmultiplegenomes.RAST.CDS.2840)

20. ATP:deoxyuridine 5'-phosphotransferase (rxn01518_c0), EC 2.7.1.21
   ATP + Deoxyuridine => ADP + H+ + dUMP  (cytosol_0)
   Genes: Aeromonas_bestiarum_S9_bc9__testmultiplegenomes.RAST.CDS.1694

21. 5,10-Methylenetetrahydrofolate:dUMP C-methyltransferase (rxn01520_c0), EC 2.1.1.45
   5-10-Methylenetetrahydrofolate + dUMP => dTMP + Dihydrofolate  (cytosol_0)
   Genes: Aeromonas_bestiarum_S9_bc9__testmultiplegenomes.RAST.CDS.2996

22. Thymidylate 5'-phosphohydrolase (rxn01145_c0), EC 3.1.3.35, 3.1.3.5
   H2O + dTMP => Phosphate + Thymidine  (cytosol_0)
   Genes: (Aeromonas_bestiarum_S9_bc9__testmultiplegenomes.RAST.CDS.2840 or Aeromonas_bestiarum_S9_bc9__testmultiplegenomes.RAST.CDS.649 or Aeromonas_bestiarum_S9_bc9__testmultiplegenomes.RAST.CDS.3686) or (Aeromonas_bestiarum_S9_bc9__testmultiplegenomes.RAST.CDS.2655 or Aeromonas_bestiarum_S9_bc9__testmultiplegenomes.RAST.CDS.1099 or Aeromonas_bestiarum_S9_bc9__testmultiplegenomes.RAST.CDS.322) or Aeromonas_bestiarum_S9_bc9__testmultiplegenomes.RAST.CDS.2840

23. thymidine phosphate deoxy alpha D ribosyltransferase (rxn01146_c0), EC 2.4.2.2, 2.4.2.4
   Phosphate + Thymidine <=> Thymine + deoxyribose-1-phosphate  (cytosol_0)
   Genes: Aeromonas_bestiarum_S9_bc9__testmultiplegenomes.RAST.CDS.4299

24. deoxyuridine:orthophosphate 2-deoxy-D-ribosyltransferase (rxn01799_c0), EC 2.4.2.1, 2.4.2.23, 2.4.2.3
   Phosphate + Deoxyuridine <=> Uracil + deoxyribose-1-phosphate  (cytosol_0)
   Genes: Aeromonas_bestiarum_S9_bc9__testmultiplegenomes.RAST.CDS.469 or Aeromonas_bestiarum_S9_bc9__testmultiplegenomes.RAST.CDS.4301

25. uracil hydro lyase adding D ribose 5 phosphatepseudouridine 5 phosphate forming (rxn00776_c0), EC 3.2.-.-, 4.2.1.70
   Uracil + ribose-5-phosphate => H2O + Pseudouridine 5'-phosphate  (cytosol_0)
   Genes: Aeromonas_bestiarum_S9_bc9__testmultiplegenomes.RAST.CDS.75

26. UMP diphosphate phospho alpha D ribosyltransferase (rxn00711_c0), EC 2.4.2.9
   Uracil + PRPP => PPi + H+ + UMP  (cytosol_0)
   Genes: Aeromonas_bestiarum_S9_bc9__testmultiplegenomes.RAST.CDS.659

27. Uridine ribohydrolase (rxn00797_c0), EC 3.2.2.3, 3.2.2.8
   H2O + Uridine <=> Uracil + D-Ribose  (cytosol_0)
   Genes: Aeromonas_bestiarum_S9_bc9__testmultiplegenomes.RAST.CDS.2095

28. Uridine phosphate alpha D ribosyltransferase (rxn01366_c0), EC 2.4.2.2, 2.4.2.3
   Phosphate + Uridine <=> Uracil + Ribose 1-phosphate  (cytosol_0)
   Genes: Aeromonas_bestiarum_S9_bc9__testmultiplegenomes.RAST.CDS.2097

29. Cytidine ribohydrolase (rxn01541_c0), EC 3.2.2.3, 3.2.2.8
   H2O + Cytidine <=> D-Ribose + Cytosine  (cytosol_0)
   Genes: Aeromonas_bestiarum_S9_bc9__testmultiplegenomes.RAST.CDS.2095

30. Cytosine aminohydrolase (rxn00717_c0), EC 3.5.4.1
   H2O + H+ + Cytosine => NH3 + Uracil  (cytosol_0)
   Genes: Aeromonas_bestiarum_S9_bc9__testmultiplegenomes.RAST.CDS.3670

31. Cytidine 5 monophosphate phosphoribohydrolase (rxn00362_c0), EC 3.2.2.10
   H2O + CMP <=> ribose-5-phosphate + Cytosine  (cytosol_0)
   Genes: Aeromonas_bestiarum_S9_bc9__testmultiplegenomes.RAST.CDS.2470

32. ATP:thymidine 5'-phosphotransferase (rxn01143_c0), EC 2.7.1.21
   ATP + Thymidine => ADP + H+ + dTMP  (cytosol_0)
   Genes: Aeromonas_bestiarum_S9_bc9__testmultiplegenomes.RAST.CDS.1694

33. ATP:dTMP phosphotransferase (rxn01513_c0), EC 2.7.4.12, 2.7.4.13, 2.7.4.9
   ATP + H+ + dTMP <=> ADP + dTDP  (cytosol_0)
   Genes: Aeromonas_bestiarum_S9_bc9__testmultiplegenomes.RAST.CDS.1363

34. ATP dTDP phosphotransferase (rxn01512_c0), EC 2.7.4.6
   ATP + dTDP <=> ADP + TTP  (cytosol_0)
   Genes: Aeromonas_bestiarum_S9_bc9__testmultiplegenomes.RAST.CDS.1764

35. dTTP:cytidine 5'-phosphotransferase (rxn01515_c0), EC 2.7.1.48
   TTP + Cytidine => CMP + H+ + dTDP  (cytosol_0)
   Genes: Aeromonas_bestiarum_S9_bc9__testmultiplegenomes.RAST.CDS.1387

36. dGTP:cytidine 5'-phosphotransferase (rxn01510_c0), EC 2.7.1.48
   dGTP + Cytidine <=> CMP + H+ + dGDP  (cytosol_0)
   Genes: Aeromonas_bestiarum_S9_bc9__testmultiplegenomes.RAST.CDS.1387

37. UTP:uridine 5'-phosphotransferase (rxn00712_c0), EC 2.7.1.48
   UTP + Uridine => UDP + H+ + UMP  (cytosol_0)
   Genes: Aeromonas_bestiarum_S9_bc9__testmultiplegenomes.RAST.CDS.1387

38. GTP:uridine 5'-phosphotransferase (rxn00713_c0), EC 2.7.1.48
   GTP + Uridine => GDP + H+ + UMP  (cytosol_0)
   Genes: Aeromonas_bestiarum_S9_bc9__testmultiplegenomes.RAST.CDS.1387

39. ATP:uridine 5'-phosphotransferase (rxn00709_c0), EC 2.7.1.48
   ATP + Uridine => ADP + H+ + UMP  (cytosol_0)
   Genes: Aeromonas_bestiarum_S9_bc9__testmultiplegenomes.RAST.CDS.1387

40. dATP:cytidine 5'-phosphotransferase (rxn01128_c0), EC 2.7.1.48
   dATP + Cytidine <=> CMP + H+ + dADP  (cytosol_0)
   Genes: Aeromonas_bestiarum_S9_bc9__testmultiplegenomes.RAST.CDS.1387

41. dCTP aminohydrolase (rxn01672_c0), EC 3.5.4.13
   H2O + H+ + dCTP => NH3 + dUTP  (cytosol_0)
   Genes: Aeromonas_bestiarum_S9_bc9__testmultiplegenomes.RAST.CDS.1386

42. ATP CDP phosphotransferase (rxn00409_c0), EC 2.7.4.6
   ATP + CDP <=> ADP + CTP  (cytosol_0)
   Genes: Aeromonas_bestiarum_S9_bc9__testmultiplegenomes.RAST.CDS.1764

43. 2 Deoxyuridine 5 triphosphate oxydized thioredoxin 2 oxidoreductase (rxn05235_c0), EC 1.17.4.2
   CTP + trdrd => H2O + dCTP + trdox  (cytosol_0)
   Genes: Aeromonas_bestiarum_S9_bc9__testmultiplegenomes.RAST.CDS.2392

44. CTP aminohydrolase (rxn00407_c0), EC 3.5.4.13
   H2O + CTP + H+ => NH3 + UTP  (cytosol_0)
   Genes: Aeromonas_bestiarum_S9_bc9__testmultiplegenomes.RAST.CDS.1386

45. Uridine triphosphate pyrophosphohydrolase (rxn00463_c0), EC 3.6.1.19, 3.6.1.8
   H2O + UTP => PPi + 2 H+ + UMP  (cytosol_0)
   Genes: Aeromonas_bestiarum_S9_bc9__testmultiplegenomes.RAST.CDS.2847

46. UTP L glutamine amido ligase ADP forming (rxn00412_c0), EC 6.3.4.2
   H2O + ATP + L-Glutamine + UTP => ADP + Phosphate + L-Glutamate + CTP + 2 H+  (cytosol_0)
   Genes: Aeromonas_bestiarum_S9_bc9__testmultiplegenomes.RAST.CDS.2846

47. CTP diphosphohydrolase diphosphate forming (rxn00367_c0), EC 3.6.1.-, 3.6.1.65, 3.6.1.8
   H2O + CTP => PPi + CMP + 2 H+  (cytosol_0)
   Genes: Aeromonas_bestiarum_S9_bc9__testmultiplegenomes.RAST.CDS.2847

48. 2 Deoxyuridine 5 triphosphate oxydized thioredoxin 2 oxidoreductase (rxn05236_c0), EC 1.17.4.2
   UTP + trdrd => H2O + dUTP + trdox  (cytosol_0)
   Genes: Aeromonas_bestiarum_S9_bc9__testmultiplegenomes.RAST.CDS.2392

49. UTP:ammonia ligase(ADP-forming) (rxn00410_c0), EC 6.3.4.2
   ATP + NH3 + UTP => ADP + Phosphate + CTP + 2 H+  (cytosol_0)
   Genes: Aeromonas_bestiarum_S9_bc9__testmultiplegenomes.RAST.CDS.2846

50. UTP:cytidine 5'-phosphotransferase (rxn00368_c0), EC 2.7.1.48
   UTP + Cytidine => UDP + CMP + H+  (cytosol_0)
   Genes: Aeromonas_bestiarum_S9_bc9__testmultiplegenomes.RAST.CDS.1387

51. ATP UDP phosphotransferase (rxn00117_c0), EC 2.7.4.6
   ATP + UDP <=> ADP + UTP  (cytosol_0)
   Genes: Aeromonas_bestiarum_S9_bc9__testmultiplegenomes.RAST.CDS.1764

52. ATP 2 deoxy 5 hydroxymethylcytidine 5 diphosphate phosphotransferase (rxn00107_c0), EC 2.7.4.6
   ATP + 2'-Deoxy-5-hydroxymethylcytidine-5'-diphosphate => ADP + 2'-Deoxy-5-hydroxymethylcytidine-5'-triphosphate  (cytosol_0)
   Genes: Aeromonas_bestiarum_S9_bc9__testmultiplegenomes.RAST.CDS.1764

53. 2'-Deoxycytidine 5'-monophosphate phosphohydrolase (rxn01218_c0), EC 3.1.3.-, 3.1.3.5
   H2O + dCMP => Phosphate + Deoxycytidine  (cytosol_0)
   Genes: Aeromonas_bestiarum_S9_bc9__testmultiplegenomes.RAST.CDS.2840 or (Aeromonas_bestiarum_S9_bc9__testmultiplegenomes.RAST.CDS.2655 or Aeromonas_bestiarum_S9_bc9__testmultiplegenomes.RAST.CDS.1099 or Aeromonas_bestiarum_S9_bc9__testmultiplegenomes.RAST.CDS.322) or (Aeromonas_bestiarum_S9_bc9__testmultiplegenomes.RAST.CDS.2840 or Aeromonas_bestiarum_S9_bc9__testmultiplegenomes.RAST.CDS.649 or Aeromonas_bestiarum_S9_bc9__testmultiplegenomes.RAST.CDS.3686)

54. Deoxycytidine aminohydrolase (rxn01800_c0), EC 3.5.4.14, 3.5.4.5
   H2O + H+ + Deoxycytidine => NH3 + Deoxyuridine  (cytosol_0)
   Genes: Aeromonas_bestiarum_S9_bc9__testmultiplegenomes.RAST.CDS.1076

55. Orotidine 5 phosphate diphosphate phospho alpha D ribosyl transferase (rxn01362_c0), EC 2.4.2.10
   PRPP + Orotate => PPi + H+ + Orotidylic acid  (cytosol_0)
   Genes: Aeromonas_bestiarum_S9_bc9__testmultiplegenomes.RAST.CDS.3761

56. orotidine 5 phosphate carboxy lyase UMP forming (rxn00710_c0), EC 4.1.1.23
   H+ + Orotidylic acid => CO2 + UMP  (cytosol_0)
   Genes: Aeromonas_bestiarum_S9_bc9__testmultiplegenomes.RAST.CDS.1703

57. (S)-Dihydroorotate amidohydrolase (rxn01465_c0), EC 3.5.2.3
   H2O + S-Dihydroorotate <=> H+ + N-Carbamoyl-L-aspartate  (cytosol_0)
   Genes: Aeromonas_bestiarum_S9_bc9__testmultiplegenomes.RAST.CDS.949

58. 2',3'-Cyclic CMP 3'-nucleotidohydrolase (rxn02762_c0), EC 3.1.4.16
   H2O + 2',3'-Cyclic CMP => H+ + 3'-CMP  (cytosol_0)
   Genes: Aeromonas_bestiarum_S9_bc9__testmultiplegenomes.RAST.CDS.3132

59. ATP:pseudouridine 5'-phosphotransferase (rxn02375_c0), EC 2.7.1.83
   ATP + Pseudouridine => ADP + H+ + Pseudouridine 5'-phosphate  (cytosol_0)
   Genes: Aeromonas_bestiarum_S9_bc9__testmultiplegenomes.RAST.CDS.74

60. Cytidine-5'-monophosphate phosphohydrolase (rxn00363_c0), EC 3.1.3.5, 3.1.3.91
   H2O + CMP => Phosphate + Cytidine  (cytosol_0)
   Genes: (Aeromonas_bestiarum_S9_bc9__testmultiplegenomes.RAST.CDS.2840 or Aeromonas_bestiarum_S9_bc9__testmultiplegenomes.RAST.CDS.649 or Aeromonas_bestiarum_S9_bc9__testmultiplegenomes.RAST.CDS.3686) or (Aeromonas_bestiarum_S9_bc9__testmultiplegenomes.RAST.CDS.2655 or Aeromonas_bestiarum_S9_bc9__testmultiplegenomes.RAST.CDS.1099 or Aeromonas_bestiarum_S9_bc9__testmultiplegenomes.RAST.CDS.322) or Aeromonas_bestiarum_S9_bc9__testmultiplegenomes.RAST.CDS.2840

61. GTP:cytidine 5'-phosphotransferase (rxn00369_c0), EC 2.7.1.-, 2.7.1.48
   GTP + Cytidine => GDP + CMP + H+  (cytosol_0)
   Genes: Aeromonas_bestiarum_S9_bc9__testmultiplegenomes.RAST.CDS.1387

62. ATP:cytidine 5'-phosphotransferase (rxn00365_c0), EC 2.7.1.-, 2.7.1.213, 2.7.1.48
   ATP + Cytidine => ADP + CMP + H+  (cytosol_0)
   Genes: Aeromonas_bestiarum_S9_bc9__testmultiplegenomes.RAST.CDS.1387

63. Cytidine aminohydrolase (rxn01368_c0), EC 3.5.4.5
   H2O + H+ + Cytidine => NH3 + Uridine  (cytosol_0)
   Genes: Aeromonas_bestiarum_S9_bc9__testmultiplegenomes.RAST.CDS.1076

64. 2',3'-Cyclic UMP 3'-nucleotidohydrolase (rxn02522_c0), EC 3.1.4.16
   H2O + 2',3'-Cyclic UMP => H+ + 3'-UMP  (cytosol_0)
   Genes: Aeromonas_bestiarum_S9_bc9__testmultiplegenomes.RAST.CDS.3132

65. 5-Methylcytosine aminohydrolase (rxn01025_c0), EC 3.5.4.1
   H2O + H+ + 5-Methylcytosine => NH3 + Thymine  (cytosol_0)
   Genes: Aeromonas_bestiarum_S9_bc9__testmultiplegenomes.RAST.CDS.3670

66. hydrogen carbonate L glutamine amido ligase ADP forming carbamate phosphorylating (rxn00414_c0), EC 6.3.5.5
   H2O + 2 ATP + L-Glutamine + H2CO3 => 2 ADP + Phosphate + L-Glutamate + 2 H+ + Carbamoylphosphate  (cytosol_0)
   Genes: Aeromonas_bestiarum_S9_bc9__testmultiplegenomes.RAST.CDS.816 and Aeromonas_bestiarum_S9_bc9__testmultiplegenomes.RAST.CDS.817

67. Carbamoyl-phosphate:L-aspartate carbamoyltransferase (rxn01018_c0), EC 2.1.3.2
   L-Aspartate + Carbamoylphosphate => Phosphate + H+ + N-Carbamoyl-L-aspartate  (cytosol_0)
   Genes: Aeromonas_bestiarum_S9_bc9__testmultiplegenomes.RAST.CDS.3868 or Aeromonas_bestiarum_S9_bc9__testmultiplegenomes.RAST.CDS.3867

68. 2 Deoxyuridine 5 diphosphate oxidized thioredoxin 2 oxidoreductase (rxn06075_c0), EC 1.17.4.1
   UDP + trdrd => H2O + dUDP + trdox  (cytosol_0)
   Genes: Aeromonas_bestiarum_S9_bc9__testmultiplegenomes.RAST.CDS.1279 or Aeromonas_bestiarum_S9_bc9__testmultiplegenomes.RAST.CDS.1280

69. NADPH oxidized thioredoxin oxidoreductase (rxn05289_c0), EC 1.6.4.5, 1.8.1.9
   NADP + trdrd => NADPH + H+ + trdox  (cytosol_0)
   Genes: Aeromonas_bestiarum_S9_bc9__testmultiplegenomes.RAST.CDS.1040

70. 3 hydroxypropionate NADP plus oxidoreductase (rxn16149_c0), EC 1.1.1.-, 1.1.1.298
   NADP + Hydracrylic acid <=> NADPH + H+ + 3-Oxopropanoate  (cytosol_0)
   Genes: Aeromonas_bestiarum_S9_bc9__testmultiplegenomes.RAST.CDS.3199

Genes: Aeromonas_bestiarum_S9_bc9__testmultiplegenomes.RAST.CDS.1708, Aeromonas_bestiarum_S9_bc9__testmultiplegenomes.RAST.CDS.1764, Aeromonas_bestiarum_S9_bc9__testmultiplegenomes.RAST.CDS.1387, Aeromonas_bestiarum_S9_bc9__testmultiplegenomes.RAST.CDS.2840, Aeromonas_bestiarum_S9_bc9__testmultiplegenomes.RAST.CDS.2655, Aeromonas_bestiarum_S9_bc9__testmultiplegenomes.RAST.CDS.1099, Aeromonas_bestiarum_S9_bc9__testmultiplegenomes.RAST.CDS.322, Aeromonas_bestiarum_S9_bc9__testmultiplegenomes.RAST.CDS.649, Aeromonas_bestiarum_S9_bc9__testmultiplegenomes.RAST.CDS.3686, Aeromonas_bestiarum_S9_bc9__testmultiplegenomes.RAST.CDS.2392, Aeromonas_bestiarum_S9_bc9__testmultiplegenomes.RAST.CDS.1703, Aeromonas_bestiarum_S9_bc9__testmultiplegenomes.RAST.CDS.3670, Aeromonas_bestiarum_S9_bc9__testmultiplegenomes.RAST.CDS.3761, Aeromonas_bestiarum_S9_bc9__testmultiplegenomes.RAST.CDS.949, Aeromonas_bestiarum_S9_bc9__testmultiplegenomes.RAST.CDS.3132, Aeromonas_bestiarum_S9_bc9__testmultiplegenomes.RAST.CDS.2847, Aeromonas_bestiarum_S9_bc9__testmultiplegenomes.RAST.CDS.4299, Aeromonas_bestiarum_S9_bc9__testmultiplegenomes.RAST.CDS.74, Aeromonas_bestiarum_S9_bc9__testmultiplegenomes.RAST.CDS.1694, Aeromonas_bestiarum_S9_bc9__testmultiplegenomes.RAST.CDS.75, Aeromonas_bestiarum_S9_bc9__testmultiplegenomes.RAST.CDS.659, Aeromonas_bestiarum_S9_bc9__testmultiplegenomes.RAST.CDS.2095, Aeromonas_bestiarum_S9_bc9__testmultiplegenomes.RAST.CDS.2846, Aeromonas_bestiarum_S9_bc9__testmultiplegenomes.RAST.CDS.3868, Aeromonas_bestiarum_S9_bc9__testmultiplegenomes.RAST.CDS.3867, Aeromonas_bestiarum_S9_bc9__testmultiplegenomes.RAST.CDS.1386, Aeromonas_bestiarum_S9_bc9__testmultiplegenomes.RAST.CDS.816, Aeromonas_bestiarum_S9_bc9__testmultiplegenomes.RAST.CDS.817, Aeromonas_bestiarum_S9_bc9__testmultiplegenomes.RAST.CDS.2097, Aeromonas_bestiarum_S9_bc9__testmultiplegenomes.RAST.CDS.1363, Aeromonas_bestiarum_S9_bc9__testmultiplegenomes.RAST.CDS.1076, Aeromonas_bestiarum_S9_bc9__testmultiplegenomes.RAST.CDS.2470, Aeromonas_bestiarum_S9_bc9__testmultiplegenomes.RAST.CDS.1279, Aeromonas_bestiarum_S9_bc9__testmultiplegenomes.RAST.CDS.1280, Aeromonas_bestiarum_S9_bc9__testmultiplegenomes.RAST.CDS.2445, Aeromonas_bestiarum_S9_bc9__testmultiplegenomes.RAST.CDS.469, Aeromonas_bestiarum_S9_bc9__testmultiplegenomes.RAST.CDS.4301, Aeromonas_bestiarum_S9_bc9__testmultiplegenomes.RAST.CDS.3543, Aeromonas_bestiarum_S9_bc9__testmultiplegenomes.RAST.CDS.1040, Aeromonas_bestiarum_S9_bc9__testmultiplegenomes.RAST.CDS.2996, Aeromonas_bestiarum_S9_bc9__testmultiplegenomes.RAST.CDS.3199